A KEGG organism pathway
Organism: Lutra lutra (Eurasian river otter) (Eukaryotes > Animals > Mammals > Carnivora)
Genes are placed on KEGG's reference pathway by orthology. The organism may not use every step.

## Interactions and regulation (reference wiring, genes placed by orthology)
EGF activates EGFR, the complex of ERBB2 + EGFR and the complex of EGFR + ERBB3.
The complex of ERBB2 + EGFR activates JAK1/JAK2, SRC, GAB1, PLCG1/PLCG2 and SHC1 group (SHC1, SHC2, SHC3, SHC4).
SRC activates STAT3 by phosphorylation.
JAK1/JAK2 activates STAT3 by phosphorylation.
STAT3 binds STAT3.
GAB1 activates PIK3CD group (PIK3CD, PIK3CA, PIK3CB, PIK3R2, PIK3R3, PIK3R1).
PIK3CD group activates Phosphatidylinositol-3,4,5-trisphosphate.
Phosphatidylinositol-3,4,5-trisphosphate activates AKT3/AKT2/AKT1.
AKT3/AKT2/AKT1 activates MTOR by phosphorylation.
AKT3/AKT2/AKT1 inhibits BAD, GSK3B and FOXO3 by phosphorylation.
FOXO3 induces expression of BCL2L11.
MTOR activates RPS6KB2/RPS6KB1 by phosphorylation.
MTOR inhibits EIF4EBP1 by phosphorylation.
RPS6KB2/RPS6KB1 activates RPS6.
EIF4EBP1 inhibits EIF4E group (EIF4E, EIF4E2, EIF4E1B, 125085676 [EIF4E], 125093346 [EIF4E]).
SHC1 group activates GRB2.
GRB2 activates SOS2/SOS1.
SOS2/SOS1 activates HRAS/KRAS/NRAS.
HRAS/KRAS/NRAS activates BRAF/RAF1/ARAF.
BRAF/RAF1/ARAF activates MAP2K1/MAP2K2 by phosphorylation.
MAP2K1/MAP2K2 activates MAPK1/MAPK3 by phosphorylation.
MAPK1/MAPK3 inhibits BCL2L11 by phosphorylation.
BCL2L11 activates BAX/125086017 [BAX].
BCL2L11 inhibits BCL2L1 and BCL2.
BCL2L1 inhibits BAX/125086017 [BAX].
BCL2 inhibits BAX/125086017 [BAX].
PLCG1/PLCG2 activates Diacylglycerol.
Diacylglycerol activates PRKCA/PRKCB/PRKCG.
PRKCA/PRKCB/PRKCG indirectly activates BRAF/RAF1/ARAF.
EGFR activates JAK1/JAK2, SRC, GAB1, PLCG1/PLCG2 and SHC1 group.
The complex of EGFR + ERBB3 activates JAK1/JAK2, SRC, GAB1, PLCG1/PLCG2 and SHC1 group.
Gefitinib (JP19/USAN/INN) inhibits EGFR (this link is lost in the disease state).
Erlotinib (INN) inhibits EGFR (this link is lost in the disease state).
NRG1/NRG2 activates the complex of EGFR + ERBB3 and the complex of ERBB3 + ERBB2.
The complex of ERBB3 + ERBB2 activates JAK1/JAK2, SRC, GAB1, PLCG1/PLCG2 and SHC1 group.
PTEN inhibits Phosphatidylinositol-3,4,5-trisphosphate (this link is lost in the disease state).
HGF activates the complex of MET + ERBB3 and MET.
MET activates ERBB3 by phosphorylation.
MET activates JAK1/JAK2, SRC, GAB1, PLCG1/PLCG2 and SHC1 group.
The complex of MET + ERBB3 activates JAK1/JAK2, SRC, GAB1, PLCG1/PLCG2 and SHC1 group.
IGF1 activates IGF1R.
IGF1R activates JAK1/JAK2, SRC, GAB1, PLCG1/PLCG2 and SHC1 group.
VEGFA activates KDR.
KDR activates JAK1/JAK2, SRC, GAB1, PLCG1/PLCG2 and SHC1 group.
PDGFA group (PDGFA, PDGFB, PDGFD, PDGFC) activates PDGFRA/PDGFRB.
PDGFRA/PDGFRB activates JAK1/JAK2, SRC, GAB1, PLCG1/PLCG2 and SHC1 group.
NF1 inhibits HRAS/KRAS/NRAS (this link is lost in the disease state).
FGF2 activates FGFR2/FGFR3.
FGFR2/FGFR3 activates JAK1/JAK2, SRC, GAB1, PLCG1/PLCG2 and SHC1 group.
GAS6 activates AXL.
AXL activates JAK1/JAK2, SRC, GAB1, PLCG1/PLCG2 and SHC1 group.
IL6 activates IL6R.
IL6R activates JAK1/JAK2, SRC, GAB1, PLCG1/PLCG2 and SHC1 group.

## Genes
PIK3CD (125096824): phosphatidylinositol 4,5-bisphosphate 3-kinase catalytic subunit delta isoform isoform X1 [K00922; EC 2.7.1.153]
PIK3CA (125100627): phosphatidylinositol 4,5-bisphosphate 3-kinase catalytic subunit alpha isoform [K00922; EC 2.7.1.153]
PIK3CB (125103868): phosphatidylinositol 4,5-bisphosphate 3-kinase catalytic subunit beta isoform [K00922; EC 2.7.1.153]
PTEN (125084450): phosphatidylinositol 3,4,5-trisphosphate 3-phosphatase and dual-specificity protein phosphatase PTEN isoform X1 [K01110; EC 3.1.3.16, 3.1.3.48, 3.1.3.67]
PLCG1 (125109927): 1-phosphatidylinositol 4,5-bisphosphate phosphodiesterase gamma-1 isoform X1 [K01116; EC 3.1.4.11]
BAD (125079150): Bcl-2-antagonist of cell death [K02158]
125086017: apoptosis regulator BAX-like [K02159]
BAX (125089829): apoptosis regulator BAX [K02159]
BCL2 (125081686): apoptosis regulator Bcl-2 isoform X1 [K02161]
PIK3R2 (125082268): phosphatidylinositol 3-kinase regulatory subunit beta [K02649]
PIK3R3 (125097558): phosphatidylinositol 3-kinase regulatory subunit gamma [K02649]
PIK3R1 (125099801): phosphatidylinositol 3-kinase regulatory subunit alpha isoform X1 [K02649]
PRKCA (125087644): protein kinase C alpha type isoform X1 [K02677; EC 2.7.11.13]
HRAS (125078621): GTPase HRas isoform X1 [K02833]
RPS6 (125084112): small subunit ribosomal protein S6e [K02991]
GSK3B (125097853): glycogen synthase kinase-3 beta isoform X1 [K03083; EC 2.7.11.26]
SOS2 (125104149): son of sevenless [K03099]
SOS1 (125109653): son of sevenless [K03099]
125085676: eukaryotic translation initiation factor 4E [K03259]
EIF4E (125093197): eukaryotic translation initiation factor 4E isoform X1 [K03259]
125093346: eukaryotic translation initiation factor 4E [K03259]
EIF4E2 (125095215): eukaryotic translation initiation factor 4E type 2 isoform X1 [K03259]
EIF4E1B (125100834): eukaryotic translation initiation factor 4E type 1B-like [K03259]
EGF (125093282): epidermal growth factor [K04357]
PDGFA (125090848): platelet-derived growth factor subunit A isoform X1 [K04359]
EGFR (125080419): epidermal growth factor receptor [K04361; EC 2.7.10.1]
PDGFRA (125093724): platelet-derived growth factor receptor alpha [K04363; EC 2.7.10.1]
GRB2 (125087106): growth factor receptor-bound protein 2 [K04364]
BRAF (125080584): serine/threonine-protein kinase B-raf isoform X1 [K04365; EC 2.7.11.1]
RAF1 (125108469): RAF proto-oncogene serine/threonine-protein kinase isoform X1 [K04366; EC 2.7.11.1]
MAP2K1 (125105594): dual specificity mitogen-activated protein kinase kinase 1 isoform X1 [K04368; EC 2.7.12.2]
MAP2K2 (125086704): dual specificity mitogen-activated protein kinase kinase 2 [K04369; EC 2.7.12.2]
MAPK1 (125081690): mitogen-activated protein kinase 1 [K04371; EC 2.7.11.24]
MAPK3 (125090203): mitogen-activated protein kinase 3 [K04371; EC 2.7.11.24]
JAK2 (125083905): tyrosine-protein kinase JAK2 [K04447; EC 2.7.10.2]
AKT3 (125086439): RAC-gamma serine/threonine-protein kinase isoform X1 [K04456; EC 2.7.11.1]
AKT2 (125089561): RAC-beta serine/threonine-protein kinase isoform X1 [K04456; EC 2.7.11.1]
AKT1 (125104283): RAC-alpha serine/threonine-protein kinase [K04456; EC 2.7.11.1]
BCL2L1 (125108270): bcl-2-like protein 1 [K04570]
RPS6KB2 (125079637): ribosomal protein S6 kinase beta-2 isoform X1 [K04688; EC 2.7.11.1]
RPS6KB1 (125088191): ribosomal protein S6 kinase beta-1 isoform X1 [K04688; EC 2.7.11.1]
STAT3 (125086956): signal transducer and activator of transcription 3 isoform X1 [K04692]
IL6R (125086464): interleukin-6 receptor subunit alpha-like isoform X1 [K05055]
ERBB2 (125087205): receptor tyrosine-protein kinase erbB-2 [K05083; EC 2.7.10.1]
ERBB3 (125106206): receptor tyrosine-protein kinase erbB-3 [K05084; EC 2.7.10.1]
IGF1R (125105350): insulin-like growth factor 1 receptor isoform X1 [K05087; EC 2.7.10.1]
PDGFRB (125100170): platelet-derived growth factor receptor beta isoform X1 [K05089; EC 2.7.10.1]
FGFR2 (125084713): fibroblast growth factor receptor 2 isoform X1 [K05093; EC 2.7.10.1]
FGFR3 (125093458): fibroblast growth factor receptor 3 isoform X1 [K05094; EC 2.7.10.1]
KDR (125093732): vascular endothelial growth factor receptor 2 [K05098; EC 2.7.10.1]
MET (125080939): hepatocyte growth factor receptor isoform X1 [K05099; EC 2.7.10.1]
AXL (125089678): tyrosine-protein kinase receptor UFO isoform X1 [K05115; EC 2.7.10.1]
IL6 (125081177): interleukin 6 [K05405]
VEGFA (125101605): uncharacterized protein LOC125101605 [K05448]
PDGFD (125079346): platelet derived growth factor C/D [K05450]
PDGFC (125093106): platelet derived growth factor C/D [K05450]
NRG1 (125092448): pro-neuregulin-1, membrane-bound isoform isoform X1 [K05455]
NRG2 (125100619): neuregulin 2 [K05456]
IGF1 (125106739): insulin-like growth factor 1 [K05459]
HGF (125081138): hepatocyte growth factor isoform X1 [K05460]
GAS6 (125094871): growth arrest-specific 6 [K05464]
SRC (125108930): proto-oncogene tyrosine-protein kinase Src isoform X1 [K05704; EC 2.7.10.2]
PLCG2 (125089755): 1-phosphatidylinositol 4,5-bisphosphate phosphodiesterase gamma-2 isoform X1 [K05859; EC 3.1.4.11]
SHC1 (125086356): SHC-transforming protein 1 [K06279]
MTOR (125097001): serine/threonine-protein kinase mTOR [K07203; EC 2.7.11.1]
EIF4EBP1 (125092750): eukaryotic translation initiation factor 4E-binding protein 1 [K07205]
KRAS (125106241): GTPase KRas isoform X1 [K07827]
NRAS (125098043): GTPase NRas [K07828]
NF1 (125086608): neurofibromin 1 [K08052]
ARAF (125091395): serine/threonine-protein kinase A-Raf [K08845; EC 2.7.11.1]
FOXO3 (125101725): LOW QUALITY PROTEIN: forkhead box protein O3-like [K09408]
GAB1 (125092990): GRB2-associated-binding protein 1 [K09593]
JAK1 (125097987): tyrosine-protein kinase JAK1 [K11217; EC 2.7.10.2]
BCL2L11 (125108514): Bcl-2-like protein 11 [K16341]
PDGFB (125107099): platelet-derived growth factor subunit B isoform X1 [K17386]
SHC2 (125087478): SHC-transforming protein 2 [K17447]
SHC3 (125083737): SHC-transforming protein 3 [K17448]
SHC4 (125105042): SHC-transforming protein 4 [K17449]
FGF2 (125093355): fibroblast growth factor 2 [K18497]
PRKCB (125090366): protein kinase C beta type [K19662; EC 2.7.11.13]
PRKCG (125089171): protein kinase C gamma type [K19663; EC 2.7.11.13]

This pathway is EGFR tyrosine kinase inhibitor resistance - Lutra lutra (Eurasian river otter).
KEGG pathway llv01521
Class: Human Diseases > Drug resistance: antineoplastic

EGFR is a tyrosine kinase that participates in the regulation of cellular homeostasis. EGFR also serves as a stimulus for cancer growth. EGFR gene mutations and protein overexpression, both of which activate down- stream pathways, are associated with cancers, especially lung cancer. Several tyrosine kinase inhibitor (TKI) therapies against EGFR are currently administered and are initially effective in cancer patients who have EGFR mutations or aberrant activation of EGFR. However, the development of TKI resistance is common and results in the recurrence of tumors. Studies over the last decade have identified mechanisms that drive resistance to EGFR TKI treatment. Most outstanding mechanisms are: the secondary EGFR mutation (T790M), activation of alternative pathways (c-Met, HGF, AXL), aberrance of the downstream pathways (K-RAS mutations, loss of PTEN), impairment of the EGFR-TKIs-mediated apoptosis pathway (BCL2-like 11/BIM deletion polymorphism), histologic transformation, etc.
